Organism: Citrus clementina
Source: MapMan bin assignment (PLAZA 5.0)

Genes assigned to this bin (1):
- LOC18032385 (serine/threonine-protein kinase RUNKEL)

MapMan bin: Cell cycle organisation > cytokinesis > phragmoplast microtubule organization > protein kinase (RUK)
Identifier: 13.4.3.3
Parent bin: Cell cycle organisation > cytokinesis > phragmoplast microtubule organization
